Phosphate and sulfur in Micromonospora rhizosphaerae DSM 45431
Subsystem of EMBL GEMs Micromonospora rhizosphaerae DSM 45431, a genome-scale metabolic model of Micromonospora rhizosphaerae DSM 45431. It holds 3 reactions and 1 gene.
The model file names no subsystems; reactions are grouped by the subsystem or pathway that their identifiers have in BiGG, VMH, KEGG or MetaCyc, so a group may be only a fragment of its pathway.

1. FmnRD dependent monooxygenase  methanesulfonate
   Methanesulfonate + O2 + Flavin mononucleotide reduced => Formaldehyde + FMN + H+ + H2O + Sulfite  (cytosol)
   Genes: WP_091345458.1

2. FMN dependent monooxygenase  hexanesulfonate
   O2 + Flavin mononucleotide reduced + Hexanesulfonate => FMN + H+ + H2O + Sulfite + Hexanal  (cytosol)
   Genes: WP_091345458.1

3. FMN dependent monooxygenase  taurine
   O2 + Taurine + Flavin mononucleotide reduced => FMN + H+ + H2O + Sulfite + Aminoacetaldehyde  (cytosol)
   Genes: WP_091345458.1